Organism: Solanum lycopersicum
Source: PlantRegMap
Method: promoter motif matches that lie in conserved elements or pass the FunTFBS conservation filter

Targets with a functional binding site (FunTFBS) (5):
AGO4D Solyc11g012690.1 Solyc06g054200.1 Solyc04g074960.2 Solyc05g043250.1

Targets with a motif in a conserved element (53):
Solyc04g079830.2, Solyc07g005260.1, Solyc12g006260.1, Solyc09g059640.1, Solyc03g114700.1, Solyc12g033060.1, Solyc07g005280.2, Solyc03g025110.1, Solyc07g043620.2, Solyc02g011860.1, Solyc00g015730.1, Solyc10g007780.1, Solyc05g009010.1, Solyc01g009320.1, Solyc06g074600.1, Solyc10g044740.1, Solyc07g005290.1, Solyc12g099640.1, Solyc01g057100.1, Solyc07g005300.1, Solyc04g010070.2, Solyc10g018640.1, Solyc00g094520.1, Solyc11g008270.1, Solyc02g061790.2,
Solyc01g014840.2, Solyc04g078130.2, Solyc03g025140.1, Solyc10g047300.1, Solyc12g015830.1, Solyc07g005270.2, Solyc08g008440.1, EBF1, Solyc11g068940.1, Solyc12g010250.1, Solyc06g074140.1, Solyc09g048980.2, Solyc09g090380.1, Solyc01g094700.2, Solyc12g049410.1, Solyc07g053900.2, Solyc03g006470.2, Solyc08g080690.2, Solyc01g016600.1, Solyc03g031890.2, profilin, Solyc12g035770.1, Solyc07g066300.2, Solyc08g065230.1, Solyc05g051060.2,
Solyc12g010270.1, TBG3, Solyc02g071220.2

Regulon: Solyc01g065540.2 targets
